Novobiocin biosynthesis - Streptomyces stoeckheimensis
KEGG pathway ssto00401
Organism: Streptomyces stoeckheimensis (Prokaryotes > Bacteria > Actinomycetota > Streptomyces)
Projected from a reference pathway through KEGG orthologs, so not all of it need apply to this organism.
Only part of this genome's gene assignments is listed here.
Class: Metabolism > Biosynthesis of other secondary metabolites

Reactions:
L-Tyrosine <=> 3-(4-Hydroxyphenyl)pyruvate. L-Tyrosine + 2-Oxoglutarate <=> 3-(4-Hydroxyphenyl)pyruvate + L-Glutamate (R00734, EC 2.6.1.1). Catalysed by aspartate aminotransferase: ACE1OC_03705, ACE1OC_16930.
